Organism: Mus musculus
Source: Rat Genome Database disease ontology annotations
Evidence codes: ISO sequence orthology

Genes annotated directly (2):
- Tbx19 (T-box 19): ISO from ClinVar PMID:25741868
- Piezo1 (piezo-type mechanosensitive ion channel component 1): ISO from OMIM; ISO from ClinVar PMID:17576681

Disease: lymphatic malformation 6
A form of generalized lymphatic dysplasia (GLD), which is characterized by a uniform, widespread lymphedema affecting all segments of the body, with systemic involvement such as intestinal and/or pulmonary lymphangiectasia, pleural effusions, chylothoraces and/or pericardial effusions. (OMIM)
Identifier: DOID:9000957
Synonyms: DIFFUSE LYMPHATIC MALFORMATION; GENERALIZED LYMPHATIC DYSPLASIA OF FOTIOU; Hereditary Lymphedema III; LMPH3; LMPHM6; PIEZO1-RELATED GENERALIZED LYMPHATIC DYSPLASIA WITH NON-IMMUNE HYDROPS FETALIS
Parent terms: is a hereditary lymphedema
